# Cell cycle organisation > mitosis and meiosis > meiotic recombination > DNA strand exchange > HOP2-MND1 presynaptic filament stabilization complex

Organism: Aegilops tauschii
Source: MapMan bin assignment (PLAZA 5.0)

Cell cycle organisation > mitosis and meiosis > meiotic recombination > DNA strand exchange > HOP2-MND1 presynaptic filament stabilization complex > component MND1 (1):
AET5Gv20436000

Cell cycle organisation > mitosis and meiosis > meiotic recombination > DNA strand exchange > HOP2-MND1 presynaptic filament stabilization complex > component HOP2 (1):
AET4Gv20088900

Identifier: 13.3.5.4.5
Parent bin: Cell cycle organisation > mitosis and meiosis > meiotic recombination > DNA strand exchange
Child terms with annotated genes: Cell cycle organisation > mitosis and meiosis > meiotic recombination > DNA strand exchange > HOP2-MND1 presynaptic filament stabilization complex > component MND1 (1); Cell cycle organisation > mitosis and meiosis > meiotic recombination > DNA strand exchange > HOP2-MND1 presynaptic filament stabilization complex > component HOP2 (1)
